# Solute transport > porins > outer membrane porin (OEP23)

Organism: Spirodela polyrhiza
Source: MapMan bin assignment (MapMan store resource 545)

Genes assigned to this bin (1):
- spipo1g0073300

Identifier: 24.4.3
Parent bin: Solute transport > porins
